L-arginine biosynthesis in Pseudoalteromonas luteoviolacea DSM 6061

Class: Amino-acid biosynthesis. Proteins placed by automatic annotation (unreviewed entries).

Sub-pathway: N(2)-acetyl-L-ornithine from L-glutamate
Step 1 of 4: amino-acid N-acetyltransferase (EC 2.3.1.1). Genes: argA (N475_24550, A0A166UI55)
  L-glutamate + acetyl-CoA = N-acetyl-L-glutamate + CoA + H(+) [RHEA:24292]
Step 3 of 4: N-acetyl-gamma-glutamyl-phosphate reductase (EC 1.2.1.38). Genes: argC (N475_11915, A0A166XKF5)
  N-acetyl-L-glutamate 5-semialdehyde + phosphate + NADP(+) = N-acetyl-L-glutamyl 5-phosphate + NADPH + H(+) [RHEA:21588]
Step 4 of 4: acetylornithine transaminase (EC 2.6.1.11). Genes: argD (N475_15025, A0A161XXP0), argD (N475_23710, A0A166UZQ7)
  N(2)-acetyl-L-ornithine + 2-oxoglutarate = N-acetyl-L-glutamate 5-semialdehyde + L-glutamate [RHEA:18049]

Sub-pathway: carbamoyl phosphate from bicarbonate
Step 1 of 1: carbamoyl-phosphate synthase (glutamine-hydrolyzing) (EC 6.3.5.5). Genes: carA (N475_00135, A0A166YMH6)
  hydrogencarbonate + L-glutamine + 2 ATP + H2O = carbamoyl phosphate + L-glutamate + 2 ADP + phosphate + 2 H(+) [RHEA:18633]
  L-glutamine + H2O = L-glutamate + NH4(+) [RHEA:15889]
Step 1 of 1: carbamoyl-phosphate synthase (glutamine-hydrolyzing) (EC 6.3.5.5); carbamoyl-phosphate synthase (ammonia) (EC 6.3.4.16). Genes: carB (N475_00140, A0A166YMI4)
  hydrogencarbonate + L-glutamine + 2 ATP + H2O = carbamoyl phosphate + L-glutamate + 2 ADP + phosphate + 2 H(+) [RHEA:18633]
  hydrogencarbonate + NH4(+) + 2 ATP = carbamoyl phosphate + 2 ADP + phosphate + 2 H(+) [RHEA:18029]

Sub-pathway: L-arginine from L-ornithine and carbamoyl phosphate
Step 2 of 3: argininosuccinate synthase (EC 6.3.4.5). Genes: argG (N475_11900, A0A166XKD1)
  L-citrulline + L-aspartate + ATP = 2-(N(omega)-L-arginino)succinate + AMP + diphosphate + H(+) [RHEA:10932]
Step 3 of 3: argininosuccinate lyase (EC 4.3.2.1); amino-acid N-acetyltransferase (EC 2.3.1.1). Genes: argH (N475_11895, A0A166XKC9)
  2-(N(omega)-L-arginino)succinate = fumarate + L-arginine [RHEA:24020]
  L-glutamate + acetyl-CoA = N-acetyl-L-glutamate + CoA + H(+) [RHEA:24292]

Not placed at a step:
Other members. Genes: argR (N475_07305, A0A167BQY9)
